A KEGG organism pathway
Organism: Pectobacterium atrosepticum JG10-08 (Prokaryotes > Bacteria > Enterobacteria > Pectobacterium)
Derived from the reference map by orthology, which does not show that the pathway is active here.

## Reactions
- L-Glutamate => L-Glutamyl 5-phosphate. ATP + L-Glutamate <=> ADP + L-Glutamyl 5-phosphate (R00239, EC 2.7.2.11). Catalysed by glutamate 5-kinase: EV46_17140.
- L-Glutamyl 5-phosphate => L-Glutamate 5-semialdehyde. L-Glutamate 5-semialdehyde + Orthophosphate + NADP+ <=> L-Glutamyl 5-phosphate + NADPH + H+ (R03313, EC 1.2.1.41). Catalysed by glutamate-5-semialdehyde dehydrogenase: EV46_17135.

## Compounds on the reference map, across all species
CoA; L-Glutamate; Malonyl-CoA; L-Cysteine; L-Proline; Pantetheine; Pantetheine 4'-phosphate; L-Glutamate 5-semialdehyde; L-Glutamyl 5-phosphate; (S)-1-Pyrroline-5-carboxylate; Thienamycin; (5R)-Carbapen-2-em-3-carboxylate; Epithienamycin E; (2S,5S)-trans-Carboxymethylproline; (3S,5S)-Carbapenam-3-carboxylic acid; 8-Dehydroxythienamycin; Northienamycin; OA-6129 B1; OA-6129 B2; N-Acetylthienamycin; Epithienamycin F; OA-6129 A; OA-6129 C; MM 4550; Deacetylepithienamycin F; C20817; C20818; C20819; 2,3-Dihydrothienamycin; C20821; C20822; C20823

The pathway described above: Carbapenem biosynthesis - Pectobacterium atrosepticum JG10-08
KEGG pathway patr00332
Class: Metabolism > Biosynthesis of other secondary metabolites

Carbapenems are broad-spectrum beta-lactam antibiotics, which are often considered as the antibiotics of last resort. A naturally occurring carbapenem, thienamycin, was first discovered in Streptomyces cattleya. This diagram shows how a simple carbapenem, carbapenem-3-carboxylate, is synthesized from malonyl-CoA and pyrroline-5-carboxylate. For structurally complex carbapenems, such as thienamycin, olivanic acid, epi-thienamycin and carbapenems of the OA-6129 group, uncertainty remains about the mechanism and timing for the inversion of the C-5 carbapenam bridgehead, the desaturation of the C-2/C-3 bond and the attachment of the C-2 and C-6 side chains.

## Related pathways
- Arginine and proline metabolism
